Organism: Amylolactobacillus amylophilus DSM 20533 = JCM 1125. Proteins placed by automatic annotation (unreviewed entries).

Member: thymidylate synthase (EC 2.1.1.45). Genes: thyA (FD40_GL000600, A0A0R1YLP7), thyA (LA20533_07910, A0A1L6XEE7)
  dUMP + (6R)-5,10-methylene-5,6,7,8-tetrahydrofolate = 7,8-dihydrofolate + dTMP [RHEA:12104]

Pathway: dTTP biosynthesis (pyrimidine metabolism) in Amylolactobacillus amylophilus DSM 20533 = JCM 1125.
